Pathway: Thiamine metabolism - Candidatus Protofrankia datiscae
KEGG pathway fsy00730
Organism: Candidatus Protofrankia datiscae (Prokaryotes > Bacteria > Actinomycetota > Protofrankia)
The steps and any description are KEGG's general ones. This genome's genes are matched to them by orthology.
Class: Metabolism > Metabolism of cofactors and vitamins

[Thiamine biosynthesis, prokaryotes, AIR (+ DXP/glycine) => TMP/TPP (module M00895, partly present)]
(1) Sulfur-carrier protein => Adenylyl-[sulfur-carrier protein]. Reaction R07459. No gene is listed for this step.
(2) Adenylyl-[sulfur-carrier protein] => Thiocarboxy-[sulfur-carrier protein]. Reaction R07461. No gene is listed for this step.
(3) New starting compound: Glycine => Iminoglycine. Glycine + Oxygen <=> Iminoglycine + Hydrogen peroxide (R07463, EC 1.4.3.19). Catalysed by glycine oxidase: FsymDg_1440.
(4) 1-Deoxy-D-xylulose 5-phosphate + Iminoglycine + Thiocarboxy-[sulfur-carrier protein] => 2-[(2R,5Z)-2-Carboxy-4-methylthiazol-5(2H)-ylidene]ethyl phosphate. 1-Deoxy-D-xylulose 5-phosphate + Iminoglycine + Thiocarboxy-[sulfur-carrier protein] <=> 2-[(2R,5Z)-2-Carboxy-4-methylthiazol-5(2H)-ylidene]ethyl phosphate + Sulfur-carrier protein + 2 H2O (R10247, EC 2.8.1.10). Catalysed by thiazole synthase: FsymDg_1438.
(5) 2-[(2R,5Z)-2-Carboxy-4-methylthiazol-5(2H)-ylidene]ethyl phosphate => 2-(2-Carboxy-4-methylthiazol-5-yl)ethyl phosphate. Reaction R09977. No gene is listed for this step.
(6) New starting compound: Aminoimidazole ribotide => 4-Amino-2-methyl-5-(phosphooxymethyl)pyrimidine. Aminoimidazole ribotide + S-Adenosyl-L-methionine <=> 4-Amino-2-methyl-5-(phosphooxymethyl)pyrimidine + 5'-Deoxyadenosine + L-Methionine + Formate + CO (R03472, EC 4.1.99.17). Catalysed by phosphomethylpyrimidine synthase: FsymDg_1324.
(7) 4-Amino-2-methyl-5-(phosphooxymethyl)pyrimidine => 4-Amino-5-hydroxymethyl-2-methylpyrimidine diphosphate. ATP + 4-Amino-2-methyl-5-(phosphooxymethyl)pyrimidine <=> ADP + 4-Amino-5-hydroxymethyl-2-methylpyrimidine diphosphate (R04509, EC 2.7.4.7). Catalysed by hydroxymethylpyrimidine/phosphomethylpyrimidine kinase: FsymDg_3696.
(8) 4-Amino-5-hydroxymethyl-2-methylpyrimidine diphosphate + 2-(2-Carboxy-4-methylthiazol-5-yl)ethyl phosphate => Thiamin monophosphate. 4-Amino-5-hydroxymethyl-2-methylpyrimidine diphosphate + 2-(2-Carboxy-4-methylthiazol-5-yl)ethyl phosphate <=> Thiamin monophosphate + Diphosphate + CO2 (R10712, EC 2.5.1.3). Catalysed by thiamine-phosphate pyrophosphorylase: FsymDg_3139.
(9) Thiamin monophosphate => Thiamin diphosphate. ATP + Thiamin monophosphate <=> ADP + Thiamin diphosphate (R00617, EC 2.7.4.16). Catalysed by thiamine-monophosphate kinase: FsymDg_3697.

[Thiamine salvage pathway, HMP/HET => TMP (module M00899, partly present)]
(1) 5-(2-Hydroxyethyl)-4-methylthiazole => 4-Methyl-5-(2-phosphooxyethyl)thiazole. Reaction R04448. No gene is listed for this step.
(2) New starting compound: 4-Amino-5-hydroxymethyl-2-methylpyrimidine => 4-Amino-2-methyl-5-(phosphooxymethyl)pyrimidine. ATP + 4-Amino-5-hydroxymethyl-2-methylpyrimidine <=> ADP + 4-Amino-2-methyl-5-(phosphooxymethyl)pyrimidine (R03471, EC 2.7.1.49). Catalysed by hydroxymethylpyrimidine/phosphomethylpyrimidine kinase: FsymDg_3696.
(3) 4-Amino-2-methyl-5-(phosphooxymethyl)pyrimidine => 4-Amino-5-hydroxymethyl-2-methylpyrimidine diphosphate. Reaction R04509 (FsymDg_3696), as in step 7 of module M00895.
(4) 4-Amino-5-hydroxymethyl-2-methylpyrimidine diphosphate + 4-Methyl-5-(2-phosphooxyethyl)thiazole => Thiamin monophosphate. 4-Amino-5-hydroxymethyl-2-methylpyrimidine diphosphate + 4-Methyl-5-(2-phosphooxyethyl)thiazole <=> Diphosphate + Thiamin monophosphate (R03223, EC 2.5.1.3). Catalysed by thiamine-phosphate pyrophosphorylase: FsymDg_3139.

[Further reactions]
  Thiamin monophosphate => Thiamine. Thiamin monophosphate + H2O <=> Thiamine + Orthophosphate (R02135, EC 3.1.3.100). Catalysed by ribosome biogenesis GTPase / thiamine phosphate phosphatase: FsymDg_0961.
  Thiamin diphosphate => Thiamin monophosphate. Thiamin diphosphate + H2O <=> Thiamin monophosphate + Orthophosphate (R00615, EC 3.6.1.-). Catalysed by ribosome biogenesis GTPase / thiamine phosphate phosphatase: FsymDg_0961.
  Thiamin diphosphate => Thiamin triphosphate. Thiamin diphosphate + ADP <=> Thiamin triphosphate + AMP (R11319, EC 2.7.4.3). Catalysed by adenylate kinase: FsymDg_3940, FsymDg_4128.
  D-Glyceraldehyde 3-phosphate + Pyruvate => 1-Deoxy-D-xylulose 5-phosphate. Pyruvate + D-Glyceraldehyde 3-phosphate <=> 1-Deoxy-D-xylulose 5-phosphate + CO2 (R05636, EC 2.2.1.7). Catalysed by 1-deoxy-D-xylulose-5-phosphate synthase: FsymDg_1812.
  [Enzyme]-cysteine + L-Cysteine => [Enzyme]-S-sulfanylcysteine. [Enzyme]-cysteine + L-Cysteine <=> [Enzyme]-S-sulfanylcysteine + L-Alanine (R07460, EC 2.8.1.7). Catalysed by cysteine desulfurase: FsymDg_2791, FsymDg_3194, FsymDg_3777.
